EMBL GEMs Piscicoccus intestinalis NBRC 104926: Murein Biosynthesis
Organism: Piscicoccus intestinalis NBRC 104926
10 reactions and 5 genes.
The model file names no subsystems; reactions are grouped by the subsystem or pathway that their identifiers have in BiGG, VMH, KEGG or MetaCyc, so a group may be only a fragment of its pathway.

- H2O + Two linked disacharide pentapeptide and tripeptide murein units (uncrosslinked, middle of chain) => D-Alanine + Two linked disacharide tetrapeptide and tripeptide murein units (uncrosslinked, middle of chain) in the periplasm. Murein D,D-carboxypeptidase (murein5p3p) (periplasm) (EC 3.4.16.4), encoded by WP_084343148.1 or WP_084343794.1.
- 2 Undecaprenyl-diphospho-N-acetylmuramoyl-(N-acetylglucosamine)-L-ala-D-glu-meso-2,6-diaminopimeloyl-D-ala-D-ala [cytosol] => 2 H+ [cytosol] + 2 Undecaprenyl diphosphate [cytosol] + Two linked disacharide pentapeptide murein units (uncrosslinked, middle of chain) [periplasm]. Murein polymerizing transglycosylase, encoded by WP_068427414.1 or WP_084343772.1.
- Two linked disacharide pentapeptide murein units (uncrosslinked, middle of chain) => D-Alanine + Two disacharide linked murein units, pentapeptide crosslinked tetrapeptide (A2pm->D-ala) (middle of chain) in the periplasm. Murein crosslinking transpeptidase 1A:(A2pm->D-ala) (periplasm), encoded by WP_068432517.1.
- H2O + Two disacharide linked murein units, pentapeptide crosslinked tetrapeptide (A2pm->D-ala) (middle of chain) => D-Alanine + Two disacharide linked murein units, tetrapeptide corsslinked tetrapeptide (A2pm->D-ala) (middle of chain) in the periplasm. Murein D,D-carboxypeptidase (murein5px4p) (periplasm) (EC 3.4.16.4), encoded by WP_084343148.1 or WP_084343794.1.
- Two linked disacharide pentapeptide murein units (uncrosslinked, middle of chain) => D-Alanyl-D-alanine + Two disacharide linked murein units, pentapeptide corsslinked tripeptide (A2pm->A2pm) (middle of chain) in the periplasm. Murein crosslinking transpeptidase 1B:(A2pm->A2pm) (periplasm), encoded by WP_068432517.1.
- H2O + Two linked disacharide pentapeptide murein units (uncrosslinked, middle of chain) => D-Alanine + Two linked disacharide pentapeptide and tetrapeptide murein units (uncrosslinked, middle of chain) in the periplasm. Murein D,D-carboxypeptidase (murein5p5p) (periplasm) (EC 3.4.16.4), encoded by WP_084343148.1 or WP_084343794.1.
- H2O + Two linked disacharide pentapeptide and tetrapeptide murein units (uncrosslinked, middle of chain) => D-Alanine + Two linked disacharide tetrapeptide murein units (uncrosslinked, middle of chain) in the periplasm. Murein D,D-carboxypeptidase (murein5p4p) (periplasm) (EC 3.4.16.4), encoded by WP_084343148.1 or WP_084343794.1.
- Undecaprenyl-diphospho-N-acetylmuramoyl-(N-acetylglucosamine)-L-ala-D-glu-meso-2,6-diaminopimeloyl-D-ala-D-ala [cytosol] + Two linked disacharide pentapeptide murein units (uncrosslinked, middle of chain) [periplasm] => H+ [cytosol] + Undecaprenyl diphosphate [cytosol] + Three linked disacharide pentapeptide murein units (uncrosslinked, middle of chain) [periplasm]. Murein polymerizing transglycosylase 2 (three linked units), no gene assigned.
- Three linked disacharide pentapeptide murein units (uncrosslinked, middle of chain) => 2 D-Alanine + Three disacharide linked murein units (pentapeptide crosslinked tetrapeptide (A2pm->D-ala) tetrapeptide corsslinked tetrapeptide (A2pm->D-ala)) (middle of chain) in the periplasm. Murein crosslinking transpeptidase 1A:(A2pm->D-ala) (periplasm), encoded by WP_068432517.1.
- H2O + Three disacharide linked murein units (pentapeptide crosslinked tetrapeptide (A2pm->D-ala) tetrapeptide corsslinked tetrapeptide (A2pm->D-ala)) (middle of chain) => D-Alanine + Three disacharide linked murein units (tetrapeptide crosslinked tetrapeptide (A2pm->D-ala) & tetrapeptide corsslinked tetrapeptide (A2pm->D-ala)) (middle of chain) in the periplasm. Murein D,D-carboxypeptidase (murein5px4px4p) (periplasm) (EC 3.4.16.4), encoded by WP_084343148.1 or WP_084343794.1.